Pathway: Phenylalanine metabolism - Zootermopsis nevadensis (dampwood termite)
KEGG pathway zne00360
Organism: Zootermopsis nevadensis (dampwood termite) (Eukaryotes > Animals > Insects > other Insecta)
Projected from a reference pathway through KEGG orthologs, so not all of it need apply to this organism.
Class: Metabolism > Amino acid metabolism

[Reactions]
  Phenylpyruvate <=> L-Phenylalanine. L-Phenylalanine + 2-Oxoglutarate <=> Phenylpyruvate + L-Glutamate (R00694, EC 2.6.1.1, 2.6.1.5). Catalysed by tyrosine aminotransferase: Tat (110833486); aspartate aminotransferase, cytoplasmic: 110828166, 110828167, 110828168, 110828170; aspartate aminotransferase, mitochondrial: Got2 (110837487).
  Phenylpyruvate => 2-Hydroxyphenylacetate. Phenylpyruvate + Oxygen <=> 2-Hydroxyphenylacetate + CO2 (R01372, EC 1.13.11.27). Catalysed by 4-hydroxyphenylpyruvate dioxygenase: Hpd (110836790).
  Phenylpyruvate <=> 2-Hydroxy-3-phenylpropenoate (R01378, EC 5.3.2.1). Catalysed by phenylpyruvate tautomerase: 110836479.
  L-Phenylalanine => Phenethylamine. L-Phenylalanine <=> Phenethylamine + CO2 (R00699, EC 4.1.1.28). Catalysed by aromatic-L-amino-acid/L-tryptophan decarboxylase: 110834487, Ddc (110834322), 110834472.
  Phenethylamine <=> Phenylacetaldehyde. Phenethylamine + Oxygen + H2O <=> Phenylacetaldehyde + Ammonia + Hydrogen peroxide (R02613, EC 1.4.3.4). Catalysed by monoamine oxidase: 110831984, shps (110838961).
  L-Phenylalanine => L-Tyrosine. Tetrahydrobiopterin + L-Phenylalanine + Oxygen <=> Dihydrobiopterin + L-Tyrosine + H2O (R01795, EC 1.14.16.1). Catalysed by phenylalanine-4-hydroxylase: Hn (110827451).
